Organism: Spirodela polyrhiza
Source: MapMan bin assignment (MapMan store resource 545)

Genes assigned to this bin (1):
- spipo0g0036100

MapMan bin: Secondary metabolism > terpenoids > carotenoid biosynthesis > carotenes > phytoene desaturase (PDS)
Identifier: 9.1.6.1.2
Parent bin: Secondary metabolism > terpenoids > carotenoid biosynthesis > carotenes
